Organism: Bifidobacterium hapali. Proteins placed by automatic annotation (unreviewed entries).

Other members. Genes: BHAP_2124 (A0A261FSH8), pafA (BHAP_2125, A0A261FSI3)

Pathway: proteasomal Pup-dependent pathway (protein degradation) in Bifidobacterium hapali.
